5-phospho-alpha-D-ribose 1-diphosphate biosynthesis in Cyanobium usitatum str. Tous

Class: Metabolic intermediate biosynthesis. Proteins placed by automatic annotation (unreviewed entries).

Sub-pathway: 5-phospho-alpha-D-ribose 1-diphosphate from D-ribose 5-phosphate (route I)
Step 1 of 1: ribose-phosphate diphosphokinase (EC 2.7.6.1). Genes: prs (C7K55_12365, A0A2P7MQW8)
  D-ribose 5-phosphate + ATP = 5-phospho-alpha-D-ribose 1-diphosphate + AMP + H(+) [RHEA:15609]
